One subsystem of phaeogem Aureococcus anophagefferens, a genome-scale metabolic model of Aureococcus anophagefferens: 3 reactions and 9 genes.

1. RXN-13883
   fungisterol + 2 a ferrocytochrome b5 + dioxygen + 2 H+ -> ergosta-5,7-dienol + 2 a ferricytochrome b5 + 2 H2O  (cytosol)
   Genes: (EGB02317) or (EGB07706) or (EGB07166) or (EGB01722 and EGB11965)

2. RXN-20445
   3 dioxygen + 4α, 14α-dimethyl ergosta-8,25(27)-dienol + 3 a reduced [NADPH-hemoprotein reductase] -> 4α-methyl ergosta-8,14,25(27)-trienol + formate + 3 an oxidized [NADPH-hemoprotein reductase] + 4 H2O + H+  (cytosol)
   Genes: EGB08405

3. RXN-20446
   4α-methyl ergosta-8,14,25(27)-trienol + NADPH + H+ -> 4α-methyl ergosta-8,25(27)-dienol + NADP+  (cytosol)
   Genes: (EGB04566 and EGB06311) or (EGB12106)

Subsystem: ergosterol biosynthesis II